# Edwardsiella sp. LADL05-105

Carbohydrate-active enzymes of this genome, by CAZy family (locus or protein name [GenBank protein]).
Taxonomy ID: 1650654
Lineage: cellular organisms; Bacteria; Pseudomonadati; Pseudomonadota; Gammaproteobacteria; Enterobacterales; Hafniaceae; Edwardsiella; unclassified Edwardsiella (in: enterobacteria)
Glycoside Hydrolases (GH) in 39 proteins; GlycosylTransferases (GT) in 48 proteins; Polysaccharide Lyases (PL) in 2 proteins; Carbohydrate Esterases (CE) in 3 proteins; Carbohydrate-Binding Modules (CBM) in 6 proteins

GH1 (1): AAZ33_15760 [AKR78835.1]
GH2 (2): AAZ33_15985 [AKR78869.1]; AAZ33_09895 [UBU94545.1]
GH3 (4): AAZ33_15250 [AKR78752.1]; AAZ33_09570 [AKR77864.1]; AAZ33_12370 (BglX) [UBU94637.1]; AAZ33_00115 [AKR76364.2]
GH4 (2): AAZ33_15940 [AKR78860.1]; AAZ33_09820 [AKR77905.1]
GH8 (1): AAZ33_17610 [AKR79133.1]
GH13 (1): AAZ33_08605 (MalS) [AKR77709.1]
GH18+GH18+GH18 (1): AAZ33_19125 (fragment) [UBU95013.1]
GH19 (1): AAZ33_03905 [AKR76989.1]
GH20 (1): AAZ33_13805 [AKR79449.1]
GH23 (7): AAZ33_14055 [AKR78570.1]; AAZ33_02550 [AKR76769.1]; AAZ33_08145 [AKR79382.1]; AAZ33_04710 [AKR79320.1]; AAZ33_03660 [AKR76948.1]; AAZ33_01175 (MltC) [AKR76537.1]; AAZ33_10440 [AKR78001.1]
GH23+CBM50+CBM50 (1): AAZ33_15030 (MltD) [AKR78724.1]
GH33 (1): AAZ33_18820 (fragment) [UBU94943.1]
GH73 (1): AAZ33_06365 (FlgJ) [AKR77363.1]
GH77 (1): AAZ33_17245 (MalQ) [UBU94779.1]
GH102 (1): AAZ33_03395 (MltA) [AKR76903.1]
GH103 (1): AAZ33_13235 [AKR78449.1]
GH104 (1): AAZ33_10535 [AKR78019.1]
GH105 (1): AAZ33_13365 [AKR79442.1]
GH108 (3): AAZ33_08380 [AKR79386.1]; AAZ33_12995 [AKR78414.1]; AAZ33_10790 [AKR78059.1]
GH154 (1): AAZ33_13350 [UBU94668.1]
GH186 (1): AAZ33_06000 [AKR77307.2]
GHnc (2): AAZ33_19790 [UBU94762.1]; AAZ33_11105 (MltG) [AKR78110.1]
GT2 (10): AAZ33_09905 [AKR77919.1]; AAZ33_09955 [AKR77926.1]; AAZ33_06005 [AKR77308.1]; AAZ33_06725 [AKR77418.1]; AAZ33_00230 [AKR76387.1]; AAZ33_04425 [AKR77073.1]; AAZ33_17620 (BcsA) [AKR79135.1]; AAZ33_09875 [AKR77915.2]; AAZ33_18785 [UBU94936.1]; AAZ33_18795 [UBU94938.1]
GT4 (11): AAZ33_06185 [AKR77336.1]; AAZ33_00260 [AKR76393.1]; AAZ33_00240 [AKR76389.1]; AAZ33_00270 [AKR76395.1]; AAZ33_07150 [AKR77483.1]; AAZ33_00245 [AKR76390.1]; AAZ33_09965 [AKR77927.1]; AAZ33_00265 [AKR76394.1]; AAZ33_18800 [UBU94939.1]; AAZ33_06180 [AKR79345.2]; AAZ33_09960 [UBU94549.1]
GT5 (1): AAZ33_17270 (GlgA) [AKR79077.1]
GT9 (3): AAZ33_00275 [AKR76396.1]; AAZ33_00250 [AKR76391.1]; AAZ33_00280 [AKR76397.1]
GT19 (1): AAZ33_03550 (LpxB) [UBU94849.1]
GT25 (2): AAZ33_11890 [AKR78239.1]; AAZ33_11885 [AKR78238.1]
GT26 (1): AAZ33_00430 [AKR76424.1]
GT28 (1): AAZ33_03020 (MurG) [UBU94842.1]
GT30 (1): AAZ33_00235 (WaaA) [AKR76388.2]
GT35 (3): AAZ33_17275 [AKR79496.1]; AAZ33_17240 (MalP) [AKR79072.2]; AAZ33_14170 (GlgP) [AKR79450.2]
GT51 (3): AAZ33_02500 (MtgA) [AKR76760.1]; AAZ33_03295 (MrcB) [AKR76891.1]; AAZ33_17065 (MrcA) [AKR79040.2]
GT52 (1): AAZ33_06210 [AKR77341.1]
GT56 (1): AAZ33_00420 [AKR76422.1]
GT73 (1): AAZ33_12360 [AKR78313.1]
GT82 (1): AAZ33_18810 [UBU94941.1]
GT83 (1): AAZ33_06740 (ArnT) [AKR77421.1]
GT119 (2): AAZ33_03015 (FtsW) [AKR79301.2]; AAZ33_14005 (MrdB) [AKR78561.1]
GT120 (1): AAZ33_00425 (WzyE) [AKR76423.1]
GT121 (2): AAZ33_18435 [UBU94797.1]; AAZ33_11820 [AKR78228.1]
GT134 (1): AAZ33_18790 [UBU94937.1]
PL8 (2): AAZ33_15510 [AKR78793.1]; AAZ33_15515 [UBU94730.1]
CE9 (2): AAZ33_13835 (NagA) [AKR78534.1]; AAZ33_13370 (NagA) [UBU94670.1]
CE11 (1): AAZ33_03050 (LpxC) [AKR76848.1]
CBM34+GH13 (1): AAZ33_05040 (MalZ) [UBU94903.1]
CBM48+GH13 (2): AAZ33_17255 [AKR79074.1]; AAZ33_17260 [AKR79075.1]
CBM50 (1): AAZ33_15305 (NlpD) [AKR78763.2]
CBM50+CBM50 (1): AAZ33_01585 (AmiB) [UBU95033.1]